A KEGG organism pathway
Organism: Atlantibacter subterraneus (Prokaryotes > Bacteria > Enterobacteria > Atlantibacter)
Projected from a reference pathway through KEGG orthologs, so not all of it need apply to this organism.

[Genes]
  NLZ15_02055: 16S ribosomal RNA [K01977]
  NLZ15_05445: 16S ribosomal RNA [K01977]
  NLZ15_17810: 16S ribosomal RNA [K01977]
  NLZ15_20815: 16S ribosomal RNA [K01977]
  NLZ15_21020: 16S ribosomal RNA [K01977]
  NLZ15_21460: 16S ribosomal RNA [K01977]
  NLZ15_22120: 16S ribosomal RNA [K01977]
  NLZ15_02070: 23S ribosomal RNA [K01980]
  NLZ15_05460: 23S ribosomal RNA [K01980]
  NLZ15_17800: 23S ribosomal RNA [K01980]
  NLZ15_20805: 23S ribosomal RNA [K01980]
  NLZ15_21010: 23S ribosomal RNA [K01980]
  NLZ15_21445: 23S ribosomal RNA [K01980]
  NLZ15_22110: 23S ribosomal RNA [K01980]
  rrf (NLZ15_02075): 5S ribosomal RNA [K01985]
  rrf (NLZ15_02085): 5S ribosomal RNA [K01985]
  rrf (NLZ15_05465): 5S ribosomal RNA [K01985]
  rrf (NLZ15_17795): 5S ribosomal RNA [K01985]
  rrf (NLZ15_20800): 5S ribosomal RNA [K01985]
  rrf (NLZ15_21005): 5S ribosomal RNA [K01985]
  rrf (NLZ15_21440): 5S ribosomal RNA [K01985]
  rrf (NLZ15_22105): 5S ribosomal RNA [K01985]
  rpsA (NLZ15_13830): 30S ribosomal protein S1 [K02945]
  rpsB (NLZ15_17975): 30S ribosomal protein S2 [K02967]
  rpsC (NLZ15_01875): 30S ribosomal protein S3 [K02982]
  rpsD (NLZ15_01965): 30S ribosomal protein S4 [K02986]
  rpsE (NLZ15_01930): 30S ribosomal protein S5 [K02988]
  rpsF (NLZ15_19935): 30S ribosomal protein S6 [K02990]
  rpsG (NLZ15_01810): 30S ribosomal protein S7 [K02992]
  rpsH (NLZ15_01915): 30S ribosomal protein S8 [K02994]
  rpsI (NLZ15_02305): 30S ribosomal protein S9 [K02996]
  rpsJ (NLZ15_01840): 30S ribosomal protein S10 [K02946]
  rpsK (NLZ15_01960): 30S ribosomal protein S11 [K02948]
  rpsL (NLZ15_01805): 30S ribosomal protein S12 [K02950]
  rpsM (NLZ15_01955): 30S ribosomal protein S13 [K02952]
  rpsN (NLZ15_01910): 30S ribosomal protein S14 [K02954]
  rpsO (NLZ15_19505): 30S ribosomal protein S15 [K02956]
  rpsP (NLZ15_05335): 30S ribosomal protein S16 [K02959]
  rpsQ (NLZ15_01890): 30S ribosomal protein S17 [K02961]
  rpsR (NLZ15_19925): 30S ribosomal protein S18 [K02963]
  rpsS (NLZ15_01865): 30S ribosomal protein S19 [K02965]
  rpsT (NLZ15_02980): 30S ribosomal protein S20 [K02968]
  rpsU (NLZ15_18735): 30S ribosomal protein S21 [K02970]
  rplA (NLZ15_20945): 50S ribosomal protein L1 [K02863]
  rplB (NLZ15_01860): 50S ribosomal protein L2 [K02886]
  rplC (NLZ15_01845): 50S ribosomal protein L3 [K02906]
  rplD (NLZ15_01850): 50S ribosomal protein L4 [K02926]
  rplE (NLZ15_01905): 50S ribosomal protein L5 [K02931]
  rplF (NLZ15_01920): 50S ribosomal protein L6 [K02933]
  rplI (NLZ15_19920): 50S ribosomal protein L9 [K02939]
  rplJ (NLZ15_20940): 50S ribosomal protein L10 [K02864]
  rplK (NLZ15_20950): 50S ribosomal protein L11 [K02867]
  rplL (NLZ15_20935): 50S ribosomal protein L7/L12 [K02935]
  rplM (NLZ15_02300): 50S ribosomal protein L13 [K02871]
  rplN (NLZ15_01895): 50S ribosomal protein L14 [K02874]
  rplO (NLZ15_01940): 50S ribosomal protein L15 [K02876]
  rplP (NLZ15_01880): 50S ribosomal protein L16 [K02878]
  rplQ (NLZ15_01975): 50S ribosomal protein L17 [K02879]
  rplR (NLZ15_01925): 50S ribosomal protein L18 [K02881]
  rplS (NLZ15_05350): 50S ribosomal protein L19 [K02884]
  rplT (NLZ15_12115): 50S ribosomal protein L20 [K02887]
  rplU (NLZ15_19615): 50S ribosomal protein L21 [K02888]
  rplV (NLZ15_01870): 50S ribosomal protein L22 [K02890]
  rplW (NLZ15_01855): 50S ribosomal protein L23 [K02892]
  rplX (NLZ15_01900): 50S ribosomal protein L24 [K02895]
  rplY (NLZ15_14695): 50S ribosomal protein L25 [K02897]
  rpmA (NLZ15_19610): 50S ribosomal protein L27 [K02899]
  rpmB (NLZ15_21830): 50S ribosomal protein L28 [K02902]
  rpmC (NLZ15_01885): 50S ribosomal protein L29 [K02904]
  rpmD (NLZ15_01935): 50S ribosomal protein L30 [K02907]
  NLZ15_16400: type
  rpmE (NLZ15_21550): 50S ribosomal protein L31 [K02909]
  rpmF (NLZ15_08890): 50S ribosomal protein L32 [K02911]
  rpmG (NLZ15_21825): 50S ribosomal protein L33 [K02913]
  rpmH (NLZ15_22335): 50S ribosomal protein L34 [K02914]
  rpmI (NLZ15_12120): 50S ribosomal protein L35 [K02916]
  rpmJ (NLZ15_01950): 50S ribosomal protein L36 [K02919]
  ykgO (NLZ15_16395): type [K02919]

Name of this pathway: Ribosome - Atlantibacter subterraneus
KEGG pathway asub03010
Class: Genetic Information Processing > Translation
